Glutathione biosynthesis in Neokomagataea tanensis

Class: Sulfur metabolism. Proteins placed by automatic annotation (unreviewed entries).

Sub-pathway: glutathione from L-cysteine and L-glutamate
Step 2 of 2: glutathione synthase (EC 6.3.2.3). Genes: gshB (D5366_07875, A0A4Y6V5D8)
  gamma-L-glutamyl-L-cysteine + glycine + ATP = glutathione + ADP + phosphate + H(+) [RHEA:13557]
